Organism: Mycolicibacterium wolinskyi. Proteins placed by automatic annotation (unreviewed entries).

Sub-pathway: L-ectoine from L-aspartate 4-semialdehyde
Step 1 of 3: diaminobutyrate--2-oxoglutarate transaminase (EC 2.6.1.76). Genes: AFM11_22960 (A0A132PJ62)
  L-2,4-diaminobutanoate + 2-oxoglutarate = L-aspartate 4-semialdehyde + L-glutamate [RHEA:11160]
Step 2 of 3: diaminobutyrate acetyltransferase (EC 2.3.1.178). Genes: ectA (AFM11_22965, A0A132PI45)
  L-2,4-diaminobutanoate + acetyl-CoA = (2S)-4-acetamido-2-aminobutanoate + CoA + H(+) [RHEA:16901]
Step 3 of 3: ectoine synthase (EC 4.2.1.108). Genes: ectC (AFM11_22955, A0A132PI36)
  (2S)-4-acetamido-2-aminobutanoate = L-ectoine + H2O [RHEA:17281]

Pathway: ectoine biosynthesis (amine and polyamine biosynthesis) in Mycolicibacterium wolinskyi.
